Pyridoxine 5'-phosphate biosynthesis in Sylvia atricapilla

Class: Cofactor biosynthesis. Proteins placed by automatic annotation (unreviewed entries).

Sub-pathway: pyridoxine 5'-phosphate from D-erythrose 4-phosphate
Step 3 of 5: phosphoserine transaminase (EC 2.6.1.52). Genes: Psat1 (SYLATR_R04760, A0A7K7EB84)
  O-phospho-L-serine + 2-oxoglutarate = 3-phosphooxypyruvate + L-glutamate [RHEA:14329]
